CDP-diacylglycerol biosynthesis in Ploceus nigricollis

Class: Phospholipid metabolism. Proteins placed by automatic annotation (unreviewed entries).

Sub-pathway: CDP-diacylglycerol from sn-glycerol 3-phosphate
Step 3 of 3: phosphatidate cytidylyltransferase (EC 2.7.7.41). Genes: Cds2 (PLONIG_R14553, A0A7L0YN54)
  a 1,2-diacyl-sn-glycero-3-phosphate + CTP + H(+) = a CDP-1,2-diacyl-sn-glycerol + diphosphate [RHEA:16229]
  1-octadecanoyl-2-(5Z,8Z,11Z,14Z-eicosatetraenoyl)-sn-glycero-3-phosphate + CTP + H(+) = 1-octadecanoyl-2-(5Z,8Z,11Z,14Z-eicosatetraenoyl)-sn-glycero-3-cytidine-5'-diphosphate + diphosphate [RHEA:45648]
  1,2-di-(9Z,12Z-octadecadienoyl)-sn-glycero-3-phosphate + CTP + H(+) = 1,2-di-(9Z,12Z-octadecadienoyl)-sn-glycero-3-cytidine-5'-diphosphate + diphosphate [RHEA:45672]
  1,2-di-(5Z,8Z,11Z,14Z)-eicosatetraenoyl-sn-glycero-3-phosphate + CTP + H(+) = 1,2-di-(5Z,8Z,11Z,14Z-eicosatetraenoyl)-sn-glycero-3-cytidine-5'-diphosphate + diphosphate [RHEA:45656]
  1,2-di-(9Z-octadecenoyl)-sn-glycero-3-phosphate + CTP + H(+) = 1,2-di-(9Z-octadecenoyl)-sn-glycero-3-cytidine-5'-diphosphate + diphosphate [RHEA:45676]
  1-octadecanoyl-2-(9Z,12Z-octadecadienoyl)-sn-glycero-3-phosphate + CTP + H(+) = 1-octadecanoyl-2-(9Z,12Z-octadecadienoyl)-sn-glycero-3-cytidine-5'-diphosphate + diphosphate [RHEA:45660]
  1-octadecanoyl-2-(4Z,7Z,10Z,13Z,16Z,19Z-docosahexaenoyl)-sn-glycero-3-phosphate + CTP + H(+) = 1-octadecanoyl-2-(4Z,7Z,10Z,13Z,16Z,19Z-docosahexaenoyl)-sn-glycero-3-cytidine-5'-diphosphate + diphosphate [RHEA:45668]
  1-hexadecanoyl-2-(5Z,8Z,11Z,14Z-eicosatetraenoyl)-sn-glycero-3-phosphate + CTP + H(+) = 1-hexadecanoyl-2-(5Z,8Z,11Z,14Z-eicosatetraenoyl)-sn-glycero-3-cytidine-5'-diphosphate + diphosphate [RHEA:45652]
  1-octadecanoyl-2-(9Z-octadecenoyl)-sn-glycero-3-phosphate + CTP + H(+) = 1-octadecanoyl-2-(9Z-octadecenoyl)-sn-glycero-3-cytidine-5'-diphosphate + diphosphate [RHEA:45664]
Step 3 of 3: phosphatidate cytidylyltransferase (EC 2.7.7.41). Genes: Cds1 (PLONIG_R08198, A0A7L0Z0E3)
  a 1,2-diacyl-sn-glycero-3-phosphate + CTP + H(+) = a CDP-1,2-diacyl-sn-glycerol + diphosphate [RHEA:16229]
  1-octadecanoyl-2-(9Z-octadecenoyl)-sn-glycero-3-phosphate + CTP + H(+) = 1-octadecanoyl-2-(9Z-octadecenoyl)-sn-glycero-3-cytidine-5'-diphosphate + diphosphate [RHEA:45664]
  1,2-di-(9Z,12Z-octadecadienoyl)-sn-glycero-3-phosphate + CTP + H(+) = 1,2-di-(9Z,12Z-octadecadienoyl)-sn-glycero-3-cytidine-5'-diphosphate + diphosphate [RHEA:45672]
  1-octadecanoyl-2-(9Z,12Z-octadecadienoyl)-sn-glycero-3-phosphate + CTP + H(+) = 1-octadecanoyl-2-(9Z,12Z-octadecadienoyl)-sn-glycero-3-cytidine-5'-diphosphate + diphosphate [RHEA:45660]
  1-octadecanoyl-2-(5Z,8Z,11Z,14Z-eicosatetraenoyl)-sn-glycero-3-phosphate + CTP + H(+) = 1-octadecanoyl-2-(5Z,8Z,11Z,14Z-eicosatetraenoyl)-sn-glycero-3-cytidine-5'-diphosphate + diphosphate [RHEA:45648]
  1,2-di-(5Z,8Z,11Z,14Z)-eicosatetraenoyl-sn-glycero-3-phosphate + CTP + H(+) = 1,2-di-(5Z,8Z,11Z,14Z-eicosatetraenoyl)-sn-glycero-3-cytidine-5'-diphosphate + diphosphate [RHEA:45656]
  1,2-di-(9Z-octadecenoyl)-sn-glycero-3-phosphate + CTP + H(+) = 1,2-di-(9Z-octadecenoyl)-sn-glycero-3-cytidine-5'-diphosphate + diphosphate [RHEA:45676]
  1-hexadecanoyl-2-(5Z,8Z,11Z,14Z-eicosatetraenoyl)-sn-glycero-3-phosphate + CTP + H(+) = 1-hexadecanoyl-2-(5Z,8Z,11Z,14Z-eicosatetraenoyl)-sn-glycero-3-cytidine-5'-diphosphate + diphosphate [RHEA:45652]
  1-octadecanoyl-2-(4Z,7Z,10Z,13Z,16Z,19Z-docosahexaenoyl)-sn-glycero-3-phosphate + CTP + H(+) = 1-octadecanoyl-2-(4Z,7Z,10Z,13Z,16Z,19Z-docosahexaenoyl)-sn-glycero-3-cytidine-5'-diphosphate + diphosphate [RHEA:45668]

Not placed at a step:
Other members. Genes: Tamm41 (PLONIG_R08744, A0A7L0YLE5)
